A KEGG organism pathway
Organism: Halomicrobium sp. LC1Hm (Prokaryotes > Archaea > Methanobacteriota > Halomicrobium)
Projected from a reference pathway through KEGG orthologs, so not all of it need apply to this organism.

Reactions:
  trans,trans-Farnesyl diphosphate => Presqualene diphosphate. 2 trans,trans-Farnesyl diphosphate <=> Diphosphate + Presqualene diphosphate (R00702, EC 2.5.1.21). Catalysed by farnesyl-diphosphate farnesyltransferase: fdfT (LC1Hm_4111), erg9 (LC1Hm_0102).
  Presqualene diphosphate => Squalene. Presqualene diphosphate + NADPH + H+ <=> Diphosphate + Squalene + NADP+ (R02872, EC 2.5.1.21). Catalysed by farnesyl-diphosphate farnesyltransferase: fdfT, erg9.

Name of this pathway: Steroid biosynthesis - Halomicrobium sp. LC1Hm
KEGG pathway hall00100
Class: Metabolism > Lipid metabolism
